A KEGG organism pathway
Organism: Methylophaga thalassica (Prokaryotes > Bacteria > other Gammaproteobacteria > Methylophaga)
Genes are placed on KEGG's reference pathway by orthology. The organism may not use every step.

Reactions
- Trinitrotoluene => 4-Hydroxylamino-2,6-dinitrotoluene. Trinitrotoluene + 2 NADPH + 2 H+ <=> 4-Hydroxylamino-2,6-dinitrotoluene + 2 NADP+ + H2O (R08014, EC 1.-.-.-). Catalysed by N-ethylmaleimide reductase: VSX76_08620, VSX76_09480, VSX76_12610.
- Trinitrotoluene => 4-Hydroxylamino-2,6-dinitrotoluene. Trinitrotoluene + 2 NADH + 2 H+ <=> 4-Hydroxylamino-2,6-dinitrotoluene + 2 NAD+ + H2O (R08017, EC 1.-.-.-). Catalysed by N-ethylmaleimide reductase: VSX76_08620, VSX76_09480, VSX76_12610.
- Trinitrotoluene => 2-Hydroxylamino-4,6-dinitrotoluene. Trinitrotoluene + 2 NADH + 2 H+ <=> 2-Hydroxylamino-4,6-dinitrotoluene + 2 NAD+ + H2O (R08042, EC 1.-.-.-). Catalysed by N-ethylmaleimide reductase: VSX76_08620, VSX76_09480, VSX76_12610.

Name of this pathway: Nitrotoluene degradation - Methylophaga thalassica
KEGG pathway mtha00633
Class: Metabolism > Xenobiotics biodegradation and metabolism
